# Cell wall organisation > cutin and suberin > cutin polyester biosynthesis > cutin synthase (CD)

Organism: Coffea canephora
Source: MapMan bin assignment (PLAZA 5.0)

Genes assigned to this bin (4):
- Cc01_g17460
- Cc02_g09150
- Cc09_g03110
- Cc09_g03130

Identifier: 21.9.5.2
Parent bin: Cell wall organisation > cutin and suberin > cutin polyester biosynthesis
